Pathway: RNA polymerase - Rhipicephalus sanguineus (brown dog tick)
KEGG pathway rsan03020
Organism: Rhipicephalus sanguineus (brown dog tick) (Eukaryotes > Animals > other Arthropods > Chelicerates)
Genes are placed on KEGG's reference pathway by orthology. The organism may not use every step.
Class: Genetic Information Processing > Transcription

Genes:
* 119379395: DNA-directed RNA polymerase II subunit RPB2 [K03010; EC 2.7.7.6]
* 119393748: DNA-directed RNA polymerase II subunit RPB2 [K03010; EC 2.7.7.6]
* RpII215 (119386933): DNA-directed RNA polymerase II subunit RPB1 [K03006; EC 2.7.7.6]
* RpII33 (119383552): DNA-directed RNA polymerase II subunit RPB3 [K03011]
* 119405947: DNA-directed RNA polymerase II subunit RPB11-a [K03008]
* 119406006: DNA-directed RNA polymerase II subunit RPB11-a-like [K03008]
* Polr2D (119373378): DNA-directed RNA polymerase II subunit RPB4 [K03012]
* Rpb7 (119373286): DNA-directed RNA polymerase II subunit RPB7 [K03015]
* RpII15 (119374611): DNA-directed RNA polymerase II subunit RPB9 [K03017]
* 119373274: DNA-directed RNA polymerase III subunit RPC2 [K03021; EC 2.7.7.6]
* 119373276: LOW QUALITY PROTEIN: DNA-directed RNA polymerase III subunit RPC2-like [K03021; EC 2.7.7.6]
* 119373277: DNA-directed RNA polymerase III subunit RPC2 [K03021; EC 2.7.7.6]
* Polr3A (119382718): DNA-directed RNA polymerase III subunit RPC1 [K03018; EC 2.7.7.6]
* l(2)37Cg (119382430): DNA-directed RNA polymerases I and III subunit RPAC2 isoform X1 [K03020]
* Polr1C (119374084): DNA-directed RNA polymerases I and III subunit RPAC1 [K03027]
* Polr3C (119382693): DNA-directed RNA polymerase III subunit RPC3 isoform X1 [K03023]
* RpIIIC53 (119406038): DNA-directed RNA polymerase III subunit RPC4 isoform X1 [K03026]
* Polr3E (119400021): DNA-directed RNA polymerase III subunit RPC5 isoform X1 [K14721]
* Polr3F (119374828): DNA-directed RNA polymerase III subunit RPC6 [K03025]
* 119388385: LOW QUALITY PROTEIN: DNA-directed RNA polymerase III subunit RPC7-like [K03024]
* 119396169: DNA-directed RNA polymerase III subunit RPC7-like [K03024]
* Polr3H (119399970): DNA-directed RNA polymerase III subunit RPC8 [K03022]
* Polr3K (119397586): DNA-directed RNA polymerase III subunit RPC10 [K03019]
* 119387715: DNA-directed RNA polymerase I subunit RPA2 [K03002; EC 2.7.7.6]
* 119387729: DNA-directed RNA polymerase I subunit RPA2-like [K03002; EC 2.7.7.6]
* RpI1 (119406069): DNA-directed RNA polymerase I subunit RPA1 isoform X3 [K02999; EC 2.7.7.6]
* RpI12 (119374541): DNA-directed RNA polymerase I subunit RPA12 [K03000]
* Polr1F (119383290): DNA-directed RNA polymerase I subunit RPA43 [K03004]
* Polr1E (119400041): DNA-directed RNA polymerase I subunit RPA49 [K03005]
* Rpb5 (119405275): DNA-directed RNA polymerases I, II, and III subunit RPABC1 [K03013]
* RpII18 (119388273): DNA-directed RNA polymerases I, II, and III subunit RPABC2 [K03014]
* Rpb8 (119394020): DNA-directed RNA polymerases I, II, and III subunit RPABC3 isoform X1 [K03016]
